Phytohormone action > signalling peptides > NCRP (non-cysteine-rich-peptide) category > CIF-peptide activity > CIF/TWS1-peptide receptor (GSO)
Brassica oleracea, MapMan bin assignment (PLAZA 5.0)

Identifier: 11.10.1.4.3
Parent bin: Phytohormone action > signalling peptides > NCRP (non-cysteine-rich-peptide) category > CIF-peptide activity

Genes assigned to this bin (3):
- BolC1t01377H
- BolC2t10558H
- BolC7t43293H
